Exchange and demand reactions in Streptosporangium subroseum CGMCC 4 2132
Subsystem of EMBL GEMs Streptosporangium subroseum CGMCC 4 2132, a genome-scale metabolic model of Streptosporangium subroseum CGMCC 4 2132. It holds 216 reactions.

Boundary reactions, extracellular space, both ways: (S)-Propane-1,2-diol; D-Glucose; H2O; 1,4-alpha-D-glucan; 2',3'-Cyclic AMP; 2',3'-Cyclic CMP; 2',3'-Cyclic GMP; 2',3'-Cyclic UMP; 2-Dehydro-D-gluconate; H+; 2 Hydroxymethyl phenol; 2-Phosphoglycolate; L-Leucine; 3'-AMP; 3'-cmp; 3'-GMP; 3'-UMP; 4-Hydroxybenzaldehyde; 4-Hydroxybenzoate; L-Alanine; 4-Hydroxy-L-threonine; Chloride; 5-Methylthio-D-ribose; Dextrin; Starch; L-Arabinose; Alpha-L-Arabinan (3 subunits); L Arabinitol; 4-Aminobutanoate; Acetaldehyde; N-Acetyl-D-glucosamine; Choline; Phosphate; Acetyl-cystine-bimane; Adenosine; Inosine; Ammonium; Adenine; Agmatine; L-Malate; D-Alanyl-D-alanine; L-Asparagine; D-Alanine; L-Glutamine; Glycine; L-Serine; L-Threonine; L-Arginine; Allantoin; AMP; Cys-Gly; Maltose; N-Acetyl-D-glucosamine(anhydrous)N-Acetylmuramic acid; D Arabinose; Fe3+; Arbutin; L-Lysine; Ornithine; L-Ascorbate; L-Aspartate; L-Phenylalanine; Arsenite; Arsenate; Potassium; L-Proline; Beta-Alanine; Cellobiose; Methanol; Alpha Methyl D glucoside; Beta Methylglucoside; Bimane; Butanesulfonate; Butanesulfonate; Butyrate (n-C4:0); Benzyl alcohol; Calcium; Cellulose (n=6 repeating units); Cellulose (n=4 repeating units); Magnesium; Mn2+; Co2+; Zinc; Succinate; CMP; CO2; Carbon monoxide; L-Carnitine; Cytosine; Cu2+; O2; L-Glutamate; Deoxyadenosine; DAMP; Decanoate (n-C10:0); DCMP; Deoxycytidine; DGMP; Deoxyguanosine; D-Lactate; Deoxyribose; D-Serine; DTMP; 1-deoxy-D-xylulose; Celluose (n=500 repeating units, beta-1,4 glc); D-Galacturonate; Ethanesulfonate; Ethanesulfonate; Fe2+; Enterochelin; Fumarate; Sn-Glycero-3-phosphoethanolamine; D-Galactose; D-Galactarate; Galactitol; Reduced glutathione; D-Gluconate; D-Glucarate; D-Glucuronate; Beta-1,3/1,4-glucan (Barley, n=1500, Glc beta1->3,4 Glc); Beta-1,3/1,4-glucan (Barley, n=6, Glc beta1->3,4 Glc); Beta-1,3/1,4-glucan (Barley, n=4, Glc beta1->3,4 Glc); Glycerol 3-phosphate; D-Glyceraldehyde; Glycine betaine; Glycolate; Glycerol; GMP; Guanosine; Guanine; Hydrogen sulfide; 3-hydroxycinnamic acid; Protoheme; Hexanesulfonate; L-Histidine; 4-Hydroxyphenylacetate; 3-(3-hydroxy-phenyl)propionate; Hydroquinone; Hypoxanthine; Taurine; L-Idonate; L-Isoleucine; IMP; Myo-Inositol; Isethionic acid; Isethionate; Alpha L Arabinan; Lactose; L-Lactate; Laminaribiose; Laminarin (n=30 repeat units, beta -1,3 glc).
Boundary reactions, extracellular space, both ways: Maltoheptaose; Mannobiose (beta-1,4); Mannotriose (beta-1,4); Mannotetraose; Two linked disacharide pentapeptide murein units (uncrosslinked, middle of chain); Two disacharide linked murein units, pentapeptide crosslinked tetrapeptide (A2pm->D-ala) (middle of chain); Two disacharide linked murein units, pentapeptide corsslinked tripeptide (A2pm->A2pm) (middle of chain); Three linked disacharide pentapeptide murein units (uncrosslinked, middle of chain); Three disacharide linked murein units (pentapeptide crosslinked tetrapeptide (A2pm->D-ala) tetrapeptide corsslinked tetrapeptide (A2pm->D-ala)) (middle of chain); Two disacharide linked murein units, tetrapeptide corsslinked tetrapeptide (A2pm->D-ala) (middle of chain); Three disacharide linked murein units (tetrapeptide crosslinked tetrapeptide (A2pm->D-ala) & tetrapeptide corsslinked tetrapeptide (A2pm->D-ala)) (middle of chain); Two linked disacharide pentapeptide and tetrapeptide murein units (uncrosslinked, middle of chain); Two linked disacharide tetrapeptide murein units (uncrosslinked, middle of chain); Two linked disacharide tetrapeptide and tripeptide murein units (uncrosslinked, middle of chain); Two linked disacharide pentapeptide and tripeptide murein units (uncrosslinked, middle of chain); L-Methionine; S-Methyl-L-methionine; Undecaprenyl-diphospho-N-acetylmuramoyl-(N-acetylglucosamine)-L-ala-D-glu-meso-2,6-diaminopimeloyl-D-ala-D-ala; Undecaprenyl diphosphate; Methanesulfonate; Nitrite; UMP; Nitrate; Nitric oxide; Oxaloacetate; Undecaprenyl diphosphate galactose-rhamnose-mannose-abequose-acetyl; Octanoate (n-C8:0); Phthiocerol dimycocerosate A (Mtb); (R)-Pantothenate; L-Prolinylglycine; Putrescine; Sulfate; L-Tryptophan; L-Tyrosine; Raffinose; Ribitol; Spermidine; Urea; D-Ribose; L-Rhamnose; Salmochelin-S4; Salicin; D-Sorbitol; Shikimate; Sulfur; Sucrose; Sulfoacetate; Sulfoacetate; D-tartrate; Tetrathionate; Trehalose; Thiosulfate; Uracil; Vanillate; Xanthosine 5'-phosphate; Xanthosine; Xylan (12 backbone units, 3 glcur side chain); Xylan (4 backbone units, 1 glcur side chain); Xylan (8 backbone units, 2 glcur side chain); Xylotriose; D-Xylose; Xylobiose.
Boundary reactions, cytosol, leaves the system: 4-Hydroxy-benzyl alcohol; 5'-deoxyribose; Lipoate (protein bound); Siroheme.